Organism: Helianthus annuus
Source: MapMan bin assignment (PLAZA 5.0)

Genes assigned to this bin (1):
- HanXRQChr09g0249011

MapMan bin: Coenzyme metabolism > iron-sulfur cluster assembly machinery > plastidial SUF system > transfer phase > assembly factor (IBA57)
Identifier: 7.11.1.2.4
Parent bin: Coenzyme metabolism > iron-sulfur cluster assembly machinery > plastidial SUF system > transfer phase
